Organism: Arcanobacterium haemolyticum DSM 20595. Proteins placed by automatic annotation (unreviewed entries).

Sub-pathway: 1-deoxy-D-xylulose 5-phosphate from D-glyceraldehyde 3-phosphate and pyruvate
Step 1 of 1: 1-deoxy-D-xylulose-5-phosphate synthase (EC 2.2.1.7). Genes: dxs (Arch_0797, D7BNM5)
  D-glyceraldehyde 3-phosphate + pyruvate + H(+) = 1-deoxy-D-xylulose 5-phosphate + CO2 [RHEA:12605]

Pathway: 1-deoxy-D-xylulose 5-phosphate biosynthesis (metabolic intermediate biosynthesis) in Arcanobacterium haemolyticum DSM 20595.
